Organism: Salinarchaeum Harcht-Bsk1, genome GCF_000403645.1 (Euryarchaeota); 10 of 16 orthologous groups of one pathway present.

- GltA, Citrate synthase (COG0372; EC 2.3.3.16): L593_RS02945 (WP_020445435.1, 377 aa), L593_RS08825 (WP_020446611.1, 383 aa)
- AcnA, Aconitase A (COG1048; EC 4.2.1.3): L593_RS09545 (WP_020446756.1, 657 aa)
- Icd, Isocitrate dehydrogenase (COG0538; EC 1.1.1.42): L593_RS02855 (WP_020445415.1, 422 aa)
- LeuB, Isocitrate dehydrogenase (COG0473; EC 1.1.1.42): L593_RS00760 (WP_020445001.1, 326 aa)
- SucD, Succinyl-CoA synthetase, alpha subunit (COG0074; EC 6.2.1.5): L593_RS10550 (WP_020446952.1, 289 aa)
- SucC, Succinyl-CoA synthetase, beta subunit (COG0045; EC 6.2.1.5): L593_RS10555 (WP_020446953.1, 382 aa)
- SdhA, Succinate dehydrogenase, flavoprotein subunit (COG1053; EC 1.3.5.1): L593_RS04755 (WP_020445800.1, 612 aa)
- SdhB/FrdB, Succinate dehydrogenase, Fe-S protein subunit (COG0479; EC 1.3.5.1): L593_RS04760 (WP_020445801.1, 294 aa)
- FumC, Fumarase hydratase, class II (COG0114; EC 4.2.1.2): L593_RS00205 (WP_020444890.1, 468 aa)
- Mdh, Malate dehydrogenase (COG0039; EC 1.1.1.37): L593_RS05600 (WP_020445968.1, 304 aa)
Not found in this genome: AcnB (COG1049), IcdM (COG2838), SucA (COG0567), TtdA (COG1951), FumA (COG1838), AllD (COG2055)

Pathway or system: TCA cycle.
